Pathway: Glycolysis / Gluconeogenesis - Mycolicibacterium thermoresistibile
KEGG pathway mthn00010
Organism: Mycolicibacterium thermoresistibile (Prokaryotes > Bacteria > Actinomycetota > Mycolicibacterium)
Derived from the reference map by orthology, which does not show that the pathway is active here.
Class: Metabolism > Carbohydrate metabolism

Glycolysis is the process of converting glucose into pyruvate and generating small amounts of ATP (energy) and NADH (reducing power). It is a central pathway that produces important precursor metabolites: six-carbon compounds of glucose-6P and fructose-6P and three-carbon compounds of glycerone-P, glyceraldehyde-3P, glycerate-3P, phosphoenolpyruvate, and pyruvate. Acetyl-CoA, another important precursor metabolite, is produced by oxidative decarboxylation of pyruvate. When the enzyme genes of this pathway are examined in completely sequenced genomes, the reaction steps of three-carbon compounds from glycerone-P to pyruvate form a conserved core module, which is found in almost all organisms and which sometimes contains operon structures in bacterial genomes. Gluconeogenesis is a synthesis pathway of glucose from noncarbohydrate precursors. It is essentially a reversal of glycolysis with minor variations of alternative paths.

## Glycolysis (Embden-Meyerhof pathway), glucose => pyruvate (module M00001, complete in this genome)
1. alpha-D-Glucose => alpha-D-Glucose 6-phosphate. ATP + alpha-D-Glucose <=> ADP + alpha-D-Glucose 6-phosphate (R01786, EC 2.7.1.2). Catalysed by glucokinase: glkA (4412656_00871). Alternatively: Polyphosphate + alpha-D-Glucose <=> Polyphosphate + alpha-D-Glucose 6-phosphate (R02189, EC 2.7.1.63). Catalysed by polyphosphate glucokinase: ppgK (4412656_02723).
2. alpha-D-Glucose 6-phosphate <=> D-Fructose 6-phosphate (R13199, EC 5.3.1.9). Catalysed by glucose-6-phosphate isomerase: pgi_1 (4412656_01047), pgi_2 (4412656_03784).
3. D-Fructose 6-phosphate => D-Fructose 1,6-bisphosphate. ATP + D-Fructose 6-phosphate <=> ADP + D-Fructose 1,6-bisphosphate (R00756, EC 2.7.1.11). Catalysed by 6-phosphofructokinase 2: pfkB_1 (4412656_02671); ATP-dependent phosphofructokinase / diphosphate-dependent phosphofructokinase: pfkA (4412656_01540).
4. D-Fructose 1,6-bisphosphate <=> Glycerone phosphate + D-Glyceraldehyde 3-phosphate (R01068, EC 4.1.2.13). Catalysed by fructose-bisphosphate aldolase, class I: fda (4412656_02081).
5. Glycerone phosphate <=> D-Glyceraldehyde 3-phosphate. D-Glyceraldehyde 3-phosphate <=> Glycerone phosphate (R01015, EC 5.3.1.1). Catalysed by triosephosphate isomerase (TIM): tpiA (4412656_02547).
6. D-Glyceraldehyde 3-phosphate <=> 3-Phospho-D-glyceroyl phosphate. D-Glyceraldehyde 3-phosphate + Orthophosphate + NAD+ <=> 3-Phospho-D-glyceroyl phosphate + NADH + H+ (R01061, EC 1.2.1.12). Catalysed by glyceraldehyde 3-phosphate dehydrogenase (phosphorylating): gapA (4412656_02549).
7. 3-Phospho-D-glyceroyl phosphate <=> 3-Phospho-D-glycerate. ATP + 3-Phospho-D-glycerate <=> ADP + 3-Phospho-D-glyceroyl phosphate (R01512, EC 2.7.2.3). Catalysed by phosphoglycerate kinase: pgk (4412656_02548).
8. 3-Phospho-D-glycerate <=> 2-Phospho-D-glycerate. 2-Phospho-D-glycerate <=> 3-Phospho-D-glycerate (R01518, EC 5.4.2.11). Catalysed by 2,3-bisphosphoglycerate-dependent phosphoglycerate mutase: gpmA (4412656_00585).
9. 2-Phospho-D-glycerate <=> Phosphoenolpyruvate. 2-Phospho-D-glycerate <=> Phosphoenolpyruvate + H2O (R00658, EC 4.2.1.11). Catalysed by enolase 1/2/3: eno (4412656_03625).
10. Phosphoenolpyruvate => Pyruvate. ATP + Pyruvate <=> ADP + Phosphoenolpyruvate (R00200, EC 2.7.1.40). Catalysed by pyruvate kinase: pyk (4412656_02042).

## Gluconeogenesis, oxaloacetate => fructose-6P (module M00003, complete in this genome)
1. Oxaloacetate => Phosphoenolpyruvate. GTP + Oxaloacetate <=> GDP + Phosphoenolpyruvate + CO2 (R00431, EC 4.1.1.32). Catalysed by phosphoenolpyruvate carboxykinase (GTP): pckG (4412656_00205). Alternatively: ITP + Oxaloacetate <=> IDP + Phosphoenolpyruvate + CO2 (R00726, EC 4.1.1.32). Catalysed by phosphoenolpyruvate carboxykinase (GTP): pckG.
2. Phosphoenolpyruvate <=> 2-Phospho-D-glycerate. Reaction R00658 (eno), as in step 9 of module M00001.
3. 2-Phospho-D-glycerate <=> 3-Phospho-D-glycerate. Reaction R01518 (gpmA), as in step 8 of module M00001.
4. 3-Phospho-D-glycerate <=> 3-Phospho-D-glyceroyl phosphate. Reaction R01512 (pgk), as in step 7 of module M00001.
5. 3-Phospho-D-glyceroyl phosphate <=> D-Glyceraldehyde 3-phosphate. Reaction R01061 (gapA), as in step 6 of module M00001.
6. D-Glyceraldehyde 3-phosphate <=> Glycerone phosphate. Reaction R01015 (tpiA), as in step 5 of module M00001.
7. Glycerone phosphate + D-Glyceraldehyde 3-phosphate <=> D-Fructose 1,6-bisphosphate. Reaction R01068 (fda), as in step 4 of module M00001.
8. D-Fructose 1,6-bisphosphate => D-Fructose 6-phosphate. D-Fructose 1,6-bisphosphate + H2O <=> D-Fructose 6-phosphate + Orthophosphate (R00762, EC 3.1.3.11). Catalysed by fructose-1,6-bisphosphatase II: glpX (4412656_03545); fructose-bisphosphatase: 4412656_01234.

## Pyruvate oxidation, pyruvate => acetyl-CoA (module M00307, complete in this genome)
1. Pyruvate + Thiamin diphosphate => 2-(alpha-Hydroxyethyl)thiamine diphosphate. Pyruvate + Thiamin diphosphate <=> 2-(alpha-Hydroxyethyl)thiamine diphosphate + CO2 (R00014, EC 1.2.4.1). Catalysed by pyruvate dehydrogenase E1 component: aceE_1 (4412656_01073), aceE_2 (4412656_01790).
2. 2-(alpha-Hydroxyethyl)thiamine diphosphate + Enzyme N6-(lipoyl)lysine <=> [Dihydrolipoyllysine-residue acetyltransferase] S-acetyldihydrolipoyllysine + Thiamin diphosphate (R03270, EC 1.2.4.1). Catalysed by pyruvate dehydrogenase E1 component: aceE_1, aceE_2.
3. [Dihydrolipoyllysine-residue acetyltransferase] S-acetyldihydrolipoyllysine <=> Acetyl-CoA + Enzyme N6-(dihydrolipoyl)lysine. Acetyl-CoA + Enzyme N6-(dihydrolipoyl)lysine <=> CoA + [Dihydrolipoyllysine-residue acetyltransferase] S-acetyldihydrolipoyllysine (R02569, EC 2.3.1.12). Catalysed by pyruvate dehydrogenase E2 component (dihydrolipoyllysine-residue acetyltransferase): dlaT (4412656_01823).
* Alternative to steps 1-3: Pyruvate => Acetyl-CoA. Pyruvate + CoA + NAD+ <=> Acetyl-CoA + CO2 + NADH + H+ (R00209, EC 1.2.1.104). Catalysed by pyruvate dehydrogenase E1 component: aceE_1, aceE_2; dihydrolipoyl dehydrogenase: lpd (4412656_00559); pyruvate dehydrogenase E2 component (dihydrolipoyllysine-residue acetyltransferase): dlaT. Alternatively: 2 Reduced ferredoxin + Acetyl-CoA + CO2 + 2 H+ <=> 2 Oxidized ferredoxin + Pyruvate + CoA (R01196, EC 1.2.7.11). Catalysed by 2-oxoglutarate/2-oxoacid ferredoxin oxidoreductase subunit alpha: 4412656_02870; 2-oxoglutarate/2-oxoacid ferredoxin oxidoreductase subunit beta: 4412656_02869.
4. Enzyme N6-(dihydrolipoyl)lysine <=> Enzyme N6-(lipoyl)lysine. Enzyme N6-(dihydrolipoyl)lysine + NAD+ <=> Enzyme N6-(lipoyl)lysine + NADH + H+ (R07618, EC 1.8.1.4). Catalysed by dihydrolipoyl dehydrogenase: lpd.

## Further reactions
* beta-D-Glucose => beta-D-Glucose 6-phosphate. ATP + beta-D-Glucose <=> ADP + beta-D-Glucose 6-phosphate (R01600, EC 2.7.1.2). Catalysed by glucokinase: glkA.
* beta-D-Glucose => beta-D-Glucose 6-phosphate. Polyphosphate + beta-D-Glucose <=> Polyphosphate + beta-D-Glucose 6-phosphate (R02187, EC 2.7.1.63). Catalysed by polyphosphate glucokinase: ppgK.
* alpha-D-Glucose 6-phosphate <=> beta-D-Glucose 6-phosphate (R02739, EC 5.3.1.9). Catalysed by glucose-6-phosphate isomerase: pgi_1, pgi_2.
* alpha-D-Glucose 6-phosphate <=> beta-D-Fructose 6-phosphate (R02740, EC 5.3.1.9). Catalysed by glucose-6-phosphate isomerase: pgi_1, pgi_2.
* D-Fructose 6-phosphate <=> D-Fructose 1,6-bisphosphate. Diphosphate + D-Fructose 6-phosphate <=> Orthophosphate + D-Fructose 1,6-bisphosphate (R00764, EC 2.7.1.90). Catalysed by ATP-dependent phosphofructokinase / diphosphate-dependent phosphofructokinase: pfkA.
* Pyruvate <=> Phosphoenolpyruvate. ATP + Pyruvate + H2O <=> AMP + Phosphoenolpyruvate + Orthophosphate (R00199, EC 2.7.9.2). Catalysed by pyruvate, water dikinase: ppsA_6 (4412656_03556).
* Pyruvate <=> Phosphoenolpyruvate. ATP + Pyruvate + Orthophosphate <=> AMP + Phosphoenolpyruvate + Diphosphate (R00206, EC 2.7.9.1). Catalysed by pyruvate, orthophosphate dikinase: ppdK (4412656_00706).
* Acetate => Acetyl-CoA. ATP + Acetate + CoA <=> AMP + Diphosphate + Acetyl-CoA (R00235, EC 6.2.1.1). Catalysed by acetyl-CoA synthetase: acs (4412656_04267).
* Acetaldehyde <=> Acetate. Acetaldehyde + NAD+ + H2O <=> Acetate + NADH + H+ (R00710, EC 1.2.1.3). Catalysed by aldehyde dehydrogenase (NAD+): calB_1 (4412656_00126), 4412656_00234, calB_2 (4412656_00421), 4412656_00732, aldA_1 (4412656_00744), 4412656_00804, aldA_2 (4412656_01271), 4412656_01439, 4412656_01646, aldA_2 (4412656_02174), aldA_3 (4412656_02486), 4412656_02917, 4412656_03012, aldA_4 (4412656_03209), betB (4412656_03233), 4412656_03239, 4412656_03345, 4412656_03820, aldA_5 (4412656_03984).
* Acetaldehyde <=> Acetate. Acetaldehyde + NADP+ + H2O <=> Acetate + NADPH + H+ (R00711, EC 1.2.1.-). Catalysed by aldehyde dehydrogenase: thcA (4412656_00550).
* Ethanol <=> Acetaldehyde. Ethanol + NADP+ <=> Acetaldehyde + NADPH + H+ (R00746, EC 1.1.1.2). Catalysed by alcohol dehydrogenase (NADP+): adhC2 (4412656_01494).
* Ethanol <=> Acetaldehyde. Ethanol + NAD+ <=> Acetaldehyde + NADH + H+ (R00754, EC 1.1.1.1). Catalysed by S-(hydroxymethyl)glutathione dehydrogenase / alcohol dehydrogenase: xylB_2 (4412656_00173), adhB (4412656_03991); alcohol dehydrogenase, propanol-preferring: adh_1 (4412656_01041), adh_2 (4412656_02278).
* D-Glucose 1-phosphate <=> alpha-D-Glucose 6-phosphate (R00959, EC 5.4.2.2). Catalysed by phosphoglucomutase: pgm (4412656_01393).

## Modules complete in this genome
* Glycolysis, core module involving three-carbon compounds (M00002)
* Gluconeogenesis, oxaloacetate => fructose-6P (M00003)
* Glycolysis (Embden-Meyerhof pathway), glucose => pyruvate (M00001)
* Pyruvate oxidation, pyruvate => acetyl-CoA (M00307)
